Biosynthesis of various plant secondary metabolites - Pyrobaculum calidifontis
KEGG pathway pcl00999
Organism: Pyrobaculum calidifontis (Prokaryotes > Archaea > Thermoproteota > Pyrobaculum)
Genes are placed on KEGG's reference pathway by orthology. The organism may not use every step.
Class: Metabolism > Biosynthesis of other secondary metabolites

## Reactions
L-Methionine => S-Adenosyl-L-methionine. Orthophosphate + Diphosphate + S-Adenosyl-L-methionine <=> ATP + L-Methionine + H2O (R00177, EC 2.5.1.6). Catalysed by S-adenosylmethionine synthetase: Pcal_2103.
cis-beta-D-Glucosyl-2-hydroxycinnamate => cis-2-Hydroxycinnamate. cis-beta-D-Glucosyl-2-hydroxycinnamate + H2O <=> cis-2-Hydroxycinnamate + D-Glucose (R04998, EC 3.2.1.21). Catalysed by beta-glucosidase: Pcal_0630.
